Organism: Zea mays
Source: MapMan bin assignment (PLAZA 5.0)

Genes assigned to this bin (2):
- LOC100274548 (uncharacterized LOC100274548)
- LOC100383128 (uncharacterized LOC100383128)

MapMan bin: Lipid metabolism > fatty acid biosynthesis > endoplasmic reticulum-localized fatty acid elongase (FAE) system > fatty acid elongation complex > 3-hydroxyacyl-CoA dehydratase (HCD)
Identifier: 5.1.6.1.2
Parent bin: Lipid metabolism > fatty acid biosynthesis > endoplasmic reticulum-localized fatty acid elongase (FAE) system > fatty acid elongation complex
